Organism: Mus musculus (translated from human by orthology)
Evidence: text mining, prediction, high-throughput screens or automatic expansion of pathway diagrams; not curated as such by hand

Text-mined or predicted regulation:
- Transcription factors without a cited paper, each regulates transcription of [this gene product]: Cebpa, Ctcf, E2f4, Ets1, Fos, Gata2, Tfap2c [PAZAR, DoRothEA confidence D]; Hinfp [ReMap, DoRothEA confidence D]

Target: Ttc19
Identifier: Q8CC21
Protein name: Tetratricopeptide repeat protein 19, mitochondrial